A6I3C7
Organism: Rattus norvegicus (translated from human by orthology)
Modification: phosphorylation
Evidence: text mining, prediction, high-throughput screens or automatic expansion of pathway diagrams; not curated as such by hand; the effect may be indirect

Proteins and sites reported downstream:
- Ppp1r1b: Thr34 [REACH; PMID 11478427]
- Rhoa: Ser188 [REACH; PMID 23195829]